Organism: Flavisphingopyxis soli. Proteins placed by automatic annotation (unreviewed entries).

Sub-pathway: AMP from IMP
Step 1 of 2: adenylosuccinate synthase (EC 6.3.4.4). Genes: purA (FSZ31_02630, A0A5C6UKL6)
  IMP + L-aspartate + GTP = N(6)-(1,2-dicarboxyethyl)-AMP + GDP + phosphate + 2 H(+) [RHEA:15753]
Step 2 of 2: adenylosuccinate lyase (EC 4.3.2.2). Genes: FSZ31_06275 (A0A5C6UNV3)
  (2S)-2-[5-amino-1-(5-phospho-beta-D-ribosyl)imidazole-4-carboxamido]succinate = 5-amino-1-(5-phospho-beta-D-ribosyl)imidazole-4-carboxamide + fumarate [RHEA:23920]
  N(6)-(1,2-dicarboxyethyl)-AMP = fumarate + AMP [RHEA:16853]

Pathway: AMP biosynthesis via de novo pathway (purine metabolism) in Flavisphingopyxis soli.
